Menaquinone biosynthesis in Quadrisphaera granulorum

Class: Quinol/quinone metabolism. Proteins placed by automatic annotation (unreviewed entries).

Sub-pathway: menaquinol from 1,4-dihydroxy-2-naphthoate
Step 1 of 2: 1,4-dihydroxy-2-naphthoate polyprenyltransferase (EC 2.5.1.74). Genes: menA (BXY45_1622, A0A315ZHK7)
  an all-trans-polyprenyl diphosphate + 1,4-dihydroxy-2-naphthoate + H(+) = a 2-demethylmenaquinol + CO2 + diphosphate [RHEA:26478]
Step 2 of 2: demethylmenaquinone methyltransferase (EC 2.1.1.163). Genes: menG (BXY45_103183, A0A316AE03)
  a 2-demethylmenaquinol + S-adenosyl-L-methionine = a menaquinol + S-adenosyl-L-homocysteine + H(+) [RHEA:42640]

Not placed at a step:
Member: o-succinylbenzoate synthase (EC 4.2.1.113). Genes: menC (BXY45_103189, A0A316AF38)
  (1R,6R)-6-hydroxy-2-succinyl-cyclohexa-2,4-diene-1-carboxylate = 2-succinylbenzoate + H2O [RHEA:10196]
Member: 2-succinyl-5-enolpyruvyl-6-hydroxy-3-cyclohexene-1-carboxylic-acid synthase (EC 2.2.1.9). Genes: menD (BXY45_103188, A0A316ACQ5)
  isochorismate + 2-oxoglutarate + H(+) = 5-enolpyruvoyl-6-hydroxy-2-succinyl-cyclohex-3-ene-1-carboxylate + CO2 [RHEA:25593]
Member: 1,4-dihydroxy-2-naphthoyl-CoA synthase (EC 4.1.3.36). Genes: menB (BXY45_103198, A0A316ACR4)
  2-succinylbenzoyl-CoA + H(+) = 1,4-dihydroxy-2-naphthoyl-CoA + H2O [RHEA:26562]
